Glycolate biosynthesis in marine gamma proteobacterium HTCC2143

Class: Organic acid metabolism. Proteins placed by automatic annotation (unreviewed entries).

Sub-pathway: glycolate from 2-phosphoglycolate
Step 1 of 1: phosphoglycolate phosphatase (EC 3.1.3.18). Genes: GP2143_13546 (A0Y829)
  2-phosphoglycolate + H2O = glycolate + phosphate [RHEA:14369]
